# orange1.1g046286m.g targets

Organism: Citrus sinensis
Source: PlantRegMap
Method: promoter scan with the factor's binding motif, no further support

Genes with the motif in their promoter (377):
orange1.1g000174m.g, orange1.1g000686m.g, orange1.1g001018m.g, orange1.1g001099m.g, orange1.1g001145m.g, orange1.1g001195m.g, orange1.1g001361m.g, orange1.1g001440m.g, orange1.1g001568m.g, orange1.1g001759m.g, orange1.1g001814m.g, orange1.1g001863m.g, orange1.1g002015m.g, orange1.1g002276m.g, orange1.1g002340m.g, orange1.1g002676m.g, orange1.1g002758m.g, orange1.1g003349m.g, orange1.1g003368m.g, orange1.1g003484m.g, orange1.1g003567m.g, orange1.1g003790m.g, orange1.1g003959m.g, orange1.1g004028m.g, orange1.1g004033m.g,
orange1.1g004498m.g, orange1.1g004565m.g, orange1.1g004855m.g, orange1.1g005277m.g, orange1.1g005316m.g, orange1.1g005360m.g, orange1.1g005374m.g, orange1.1g005380m.g, orange1.1g005704m.g, orange1.1g005756m.g, orange1.1g005878m.g, orange1.1g005900m.g, orange1.1g005965m.g, orange1.1g006103m.g, orange1.1g006377m.g, orange1.1g006399m.g, orange1.1g006446m.g, orange1.1g006702m.g, orange1.1g007128m.g, orange1.1g007165m.g, orange1.1g007285m.g, orange1.1g007357m.g, orange1.1g007543m.g, orange1.1g007545m.g, orange1.1g007890m.g,
orange1.1g007975m.g, orange1.1g008336m.g, orange1.1g008597m.g, orange1.1g008610m.g, orange1.1g008623m.g, orange1.1g008646m.g, orange1.1g008844m.g, orange1.1g008935m.g, orange1.1g009054m.g, orange1.1g009342m.g, orange1.1g009344m.g, orange1.1g009382m.g, orange1.1g009992m.g, orange1.1g010224m.g, orange1.1g010321m.g, orange1.1g010639m.g, orange1.1g010670m.g, orange1.1g010855m.g, orange1.1g010915m.g, orange1.1g011614m.g, orange1.1g011805m.g, orange1.1g011866m.g, orange1.1g012016m.g, orange1.1g012293m.g, orange1.1g012376m.g,
orange1.1g012534m.g, orange1.1g012716m.g, orange1.1g012832m.g, orange1.1g012852m.g, orange1.1g012907m.g, orange1.1g013023m.g, orange1.1g013039m.g, orange1.1g013084m.g, orange1.1g013155m.g, orange1.1g013191m.g, orange1.1g013684m.g, orange1.1g013845m.g, orange1.1g013990m.g, orange1.1g014276m.g, orange1.1g014310m.g, orange1.1g014340m.g, orange1.1g014365m.g, orange1.1g014607m.g, orange1.1g014622m.g, orange1.1g014695m.g, orange1.1g014734m.g, orange1.1g014833m.g, orange1.1g014982m.g, orange1.1g015010m.g, orange1.1g015162m.g,
orange1.1g015164m.g, orange1.1g015268m.g, orange1.1g015616m.g, orange1.1g015764m.g, orange1.1g016095m.g, orange1.1g016333m.g, orange1.1g016353m.g, orange1.1g016611m.g, orange1.1g017119m.g, orange1.1g017177m.g, orange1.1g017631m.g, orange1.1g017634m.g, orange1.1g017724m.g, orange1.1g017736m.g, orange1.1g017909m.g, orange1.1g017911m.g, orange1.1g017992m.g, orange1.1g018080m.g, orange1.1g018210m.g, orange1.1g018425m.g, orange1.1g018524m.g, orange1.1g018586m.g, orange1.1g018593m.g, orange1.1g018747m.g, orange1.1g018916m.g,
orange1.1g019200m.g, orange1.1g019343m.g, orange1.1g019444m.g, orange1.1g019445m.g, orange1.1g019584m.g, orange1.1g019636m.g, orange1.1g019891m.g, orange1.1g019911m.g, orange1.1g019961m.g, orange1.1g020462m.g, orange1.1g020737m.g, orange1.1g020931m.g, orange1.1g021279m.g, orange1.1g021319m.g, orange1.1g021570m.g, orange1.1g021587m.g, orange1.1g021896m.g, orange1.1g021995m.g, orange1.1g022083m.g, orange1.1g023035m.g, orange1.1g023080m.g, orange1.1g023287m.g, orange1.1g023291m.g, orange1.1g023412m.g, orange1.1g023881m.g,
orange1.1g024001m.g, orange1.1g024193m.g, orange1.1g024714m.g, orange1.1g024763m.g, orange1.1g024891m.g, orange1.1g024982m.g, orange1.1g024983m.g, orange1.1g025148m.g, orange1.1g025193m.g, orange1.1g025214m.g, orange1.1g025243m.g, orange1.1g025532m.g, orange1.1g025565m.g, orange1.1g025744m.g, orange1.1g026040m.g, orange1.1g026240m.g, orange1.1g026416m.g, orange1.1g026482m.g, orange1.1g026645m.g, orange1.1g026845m.g, orange1.1g027304m.g, orange1.1g027375m.g, orange1.1g027751m.g, orange1.1g027929m.g, orange1.1g027997m.g,
orange1.1g028183m.g, orange1.1g028305m.g, orange1.1g028635m.g, orange1.1g029643m.g, orange1.1g030072m.g, orange1.1g030077m.g, orange1.1g030292m.g, orange1.1g030421m.g, orange1.1g030487m.g, orange1.1g030711m.g, orange1.1g030834m.g, orange1.1g030964m.g, orange1.1g031031m.g, orange1.1g031324m.g, orange1.1g031463m.g, orange1.1g031812m.g, orange1.1g031939m.g, orange1.1g032180m.g, orange1.1g032441m.g, orange1.1g033017m.g, orange1.1g033048m.g, orange1.1g033311m.g, orange1.1g033342m.g, orange1.1g033344m.g, orange1.1g033356m.g,
orange1.1g033497m.g, orange1.1g033521m.g, orange1.1g033538m.g, orange1.1g034102m.g, orange1.1g034281m.g, orange1.1g034546m.g, orange1.1g034647m.g, orange1.1g034693m.g, orange1.1g034709m.g, orange1.1g034866m.g, orange1.1g035041m.g, orange1.1g035068m.g, orange1.1g035257m.g, orange1.1g035461m.g, orange1.1g035522m.g, orange1.1g035672m.g, orange1.1g035694m.g, orange1.1g035695m.g, orange1.1g035739m.g, orange1.1g035767m.g, orange1.1g035828m.g, orange1.1g035860m.g, orange1.1g035871m.g, orange1.1g036122m.g, orange1.1g036207m.g,
orange1.1g036369m.g, orange1.1g036386m.g, orange1.1g036672m.g, orange1.1g036679m.g, orange1.1g036851m.g, orange1.1g037075m.g, orange1.1g037115m.g, orange1.1g037392m.g, orange1.1g037424m.g, orange1.1g037425m.g, orange1.1g037634m.g, orange1.1g037790m.g, orange1.1g037839m.g, orange1.1g037913m.g, orange1.1g038294m.g, orange1.1g038325m.g, orange1.1g038362m.g, orange1.1g038384m.g, orange1.1g038428m.g, orange1.1g038485m.g, orange1.1g038525m.g, orange1.1g038551m.g, orange1.1g038616m.g, orange1.1g038664m.g, orange1.1g038728m.g,
orange1.1g038815m.g, orange1.1g038816m.g, orange1.1g038887m.g, orange1.1g038902m.g, orange1.1g038951m.g, orange1.1g038958m.g, orange1.1g039118m.g, orange1.1g039180m.g, orange1.1g039204m.g, orange1.1g039586m.g, orange1.1g039602m.g, orange1.1g039635m.g, orange1.1g039772m.g, orange1.1g039858m.g, orange1.1g039883m.g, orange1.1g040073m.g, orange1.1g040134m.g, orange1.1g040200m.g, orange1.1g040206m.g, orange1.1g040245m.g, orange1.1g040258m.g, orange1.1g040403m.g, orange1.1g040682m.g, orange1.1g040698m.g, orange1.1g040823m.g,
orange1.1g041006m.g, orange1.1g041035m.g, orange1.1g041058m.g, orange1.1g041192m.g, orange1.1g041224m.g, orange1.1g041277m.g, orange1.1g041371m.g, orange1.1g041609m.g, orange1.1g041775m.g, orange1.1g041781m.g, orange1.1g041794m.g, orange1.1g041800m.g, orange1.1g041822m.g, orange1.1g041894m.g, orange1.1g042029m.g, orange1.1g042128m.g, orange1.1g042169m.g, orange1.1g042170m.g, orange1.1g042246m.g, orange1.1g042303m.g, orange1.1g042392m.g, orange1.1g042411m.g, orange1.1g042504m.g, orange1.1g042688m.g, orange1.1g042703m.g,
orange1.1g042936m.g, orange1.1g042940m.g, orange1.1g042966m.g, orange1.1g042985m.g, orange1.1g043027m.g, orange1.1g043053m.g, orange1.1g043067m.g, orange1.1g043102m.g, orange1.1g043185m.g, orange1.1g043217m.g, orange1.1g043362m.g, orange1.1g043501m.g, orange1.1g043524m.g, orange1.1g043606m.g, orange1.1g043765m.g, orange1.1g043833m.g, orange1.1g043883m.g, orange1.1g044053m.g, orange1.1g044178m.g, orange1.1g044254m.g, orange1.1g044272m.g, orange1.1g044311m.g, orange1.1g044521m.g, orange1.1g044523m.g, orange1.1g044890m.g,
orange1.1g044964m.g, orange1.1g044976m.g, orange1.1g045029m.g, orange1.1g045072m.g, orange1.1g045148m.g, orange1.1g045150m.g, orange1.1g045309m.g, orange1.1g045315m.g, orange1.1g045320m.g, orange1.1g045405m.g, orange1.1g045448m.g, orange1.1g045496m.g, orange1.1g045593m.g, orange1.1g045634m.g, orange1.1g045658m.g, orange1.1g045679m.g, orange1.1g045705m.g, orange1.1g045826m.g, orange1.1g046134m.g, orange1.1g046350m.g, orange1.1g046354m.g, orange1.1g046360m.g, orange1.1g046364m.g, orange1.1g046521m.g, orange1.1g046546m.g,
orange1.1g046586m.g, orange1.1g046732m.g, orange1.1g046757m.g, orange1.1g046764m.g, orange1.1g047044m.g, orange1.1g047119m.g, orange1.1g047148m.g, orange1.1g047194m.g, orange1.1g047263m.g, orange1.1g047355m.g, orange1.1g047356m.g, orange1.1g047375m.g, orange1.1g047475m.g, orange1.1g047556m.g, orange1.1g047704m.g, orange1.1g047974m.g, orange1.1g047991m.g, orange1.1g048043m.g, orange1.1g048062m.g, orange1.1g048284m.g, orange1.1g048300m.g, orange1.1g048339m.g, orange1.1g048362m.g, orange1.1g048568m.g, orange1.1g048602m.g,
orange1.1g048640m.g, orange1.1g048822m.g
